Neuroactive ligand-receptor interaction - Eleginops maclovinus (Patagonian blennie)
KEGG pathway emac04080
Organism: Eleginops maclovinus (Patagonian blennie) (Eukaryotes > Animals > Fishes > other Teleostei)
Genes are placed on KEGG's reference pathway by orthology. The organism may not use every step.
Class: Environmental Information Processing > Signaling molecules and interaction

[Interactions and regulation (reference wiring, genes placed by orthology)]
Acetylcholine activates chrm2a group (chrm2a, chrm3a, chrm4b, chrm4a, 134882456 [CHRM2], 134871290 [CHRM3]).
L-Adrenaline/L-Noradrenaline activates adra1ab group (adra1ab, adra1aa, adra1d, adra2a, adra2b, adra2db, adra2c, adrb1, adrb2a, adrb3a, 134858941 [ADRA2A], 134868571 [ADRA2B], 134863407 [ADRA2C], 134876247 [ADRA2C], 134872268 [ADRB2]).
Dopamine activates drd1a group (drd1a, drd1b, drd2l, drd2a, drd3, drd4b, drd5a, 134864847 [DRD1], 134869181 [DRD2], 134879784 [DRD2], 134877533 [DRD4]).
ghrl activates ghsra.
pomca/134876828 [POMC] activates mc1r/mc2r/mc4r.
zmp:0000001088 group (zmp:0000001088, f2, plg, 134861564 [PRSS1_2_3], 134861565 [PRSS1_2_3], 134861566 [PRSS1_2_3], 134862060 [PRSS1_2_3], 134862061 [PRSS1_2_3], 134862062 [PRSS1_2_3], 134862063 [PRSS1_2_3], 134862064 [PRSS1_2_3], 134862065 [PRSS1_2_3], 134862333 [PRSS1_2_3], 134862774 [PRSS1_2_3], 134862775 [PRSS1_2_3], 134862776 [PRSS1_2_3], 134862779 [PRSS1_2_3], 134862807 [PRSS1_2_3], 134875226 [PRSS1_2_3], 134875343 [PRSS1_2_3], 134882902 [PRSS1_2_3], 134882903 [PRSS1_2_3], 134873824 [GZMA]) activates f2rl1.1 group (f2rl1.1, 134868231 [F2R], 134868808 [F2RL1], 134868094 [F2RL2]).
134870517 [UTS2] activates uts2r3 group (uts2r3, uts2r4, uts2r1, 134871087 [UTS2R]).
avp activates avpr1aa/134879239 [AVPR1A].
Anandamide/2-Arachidonoylglycerol activates cnr1/cnr2/134881749 [CNR1].
2-Acetyl-1-alkyl-sn-glycero-3-phosphocholine activates ptafr.
calca group (calca, adma, admb, 134881840 [CALC], 134879485 [IAPP]) activates calcr group (calcr, calcrl2, calcrla, 134861080 [CALCRL]).
crha group (crha, crhb, ucn1, ucn3l) activates crhr2/134871244 [CRHR1].
Calcitonin activates calcr group.
lypd6 activates chrna1 group (chrna1, chrna2b, chrna3, chrna4b, chrna5, chrna6, chrna9a, chrna10a, chrnb1l, chrnb1, chrnb3a, chrnb4, chrnd, chrne, chrng, 134867349 [CHRNA1], 134860950 [CHRNA2], 134860372 [CHRNA6], 134860104 [CHRNA9], 134872698 [CHRNA10], 134860195 [CHRNB3]).
N-Acetylaspartylglutamate activates grin1a group (grin1a, grin1b, grin2aa, grin2bb, grin2ba, grin2ca, grin2db, grin2da, grin3a, grin3bb, 134870897 [GRIN2C], 134881030 [GRIN3B]).
4-Aminobutanoate activates gabra4 group (gabra4, gabra6a, gabra5, gabra6b, gabra1, gabra3, gabra2a, gabrb2a, gabrb3, gabrb1, gabrd, gabrg2, gabrg1, gabrzb, gabrp, gabrb4, 134860240 [GABRA], 134860788 [GABRA], 134860787 [GABRB], 134872290 [GABRB], 134860789 [GABRG], 134869035 [GABRG]).
Acetylcholine activates chrna1 group.
Serotonin activates htr1fa group (htr1fa, htr1ab, htr1aa, htr1b, htr1d, htr2b, htr2cl1, htr4, htr5ab, htr6, htr7c, 134876542 [HTR1], 134877006 [HTR1], 134866850 [HTR2], 134864440 [HTR4], si:dkey-247m21.3, 134858899 [HTR7]).
Histamine activates hrh1/hrh2a/hrh2b.
nmu/nms activates nmur1a group (nmur1a, nmur3, 134858943 [NMUR1], 134865635 [NMUR1]).
npvf activates npffr1l2 group (npffr1l2, npffr2a, 134864100 [NPFFR2], 134868629 [NPFFR2]).
prlh2 activates prlhr2a group (prlhr2a, prlh2r, 134868115 [PRLHR], si:dkey-202l22.3).
pmchl/pmch activates mchr1a/mchr1b/mchr2b.
gnrh3/gnrh2 activates gnrhr4 group (gnrhr4, 134862824 [GNRHR], 134863299 [GNRHR], 134863677 [GNRHR], 134874686 [GNRHR]).
trh activates trhra group (trhra, trhrb, trhr2, 134862437 [TRHR]).
gcgb/134860918 [GCG] activates gcgrb/gcgra/134870343 [GCGR].
gcgb/134860918 [GCG] activates 134870740 [GLP2R].
ATP/UTP/ADP activates p2rx2 group (p2rx2, p2rx3a, p2rx4b, p2rx5, p2rx7, 134864920 [P2RX3], 134880844 [P2RX5]).
L-Glutamate activates gria1a group (gria1a, gria2b, gria3b, gria3a, gria4b, gria4a, grik1a, grik2, grik3, grik4, grik5, grid1a, grid2, grin1a, grin1b, grin2aa, grin2bb, grin2ba, grin2ca, grin2db, grin2da, grin3a, grin3bb, 134872383 [GRIA1], 134864810 [GRIA2], 134880340 [GRIK1], 134877213 [GRIK2], 134874670 [GRIK5], 134871421 [GRID1], 134870897 [GRIN2C], 134881030 [GRIN3B]).
L-Aspartate activates gria1a group.
L-Cysteate activates gria1a group.
L-Homocysteic acid activates gria1a group.
apela activates aplnra/aplnr2/134867966 [APLNR].
agt activates agtr1b/134859435 [AGTR2].
apln activates aplnra/aplnr2/134867966 [APLNR].
npy/134861938 [NPY] activates npy8ar group (npy8ar, npy8br, npy7r, npy2r, npy2rl, gpr83, 134858488 [NPY4R]).
npb/134878488 [NPB] activates npbwr2b.
cga activates 134871307 [FSHR].
lhb/cga activates lhcgr.
cga/134863444 [TSHB] activates tshr/134868636 [TSHR].
gpha2/gphb5/134876054 [GPHB5] activates tshr/134868636 [TSHR].
Melatonin activates mtnr1al group (mtnr1al, mtnr1c, mtnr1aa, mtnr1bb, mtnr1ba).
1-Acyl-sn-glycerol 3-phosphate activates lpar4 group (lpar4, lpar5b, lpar1, lpar2b, lpar2a, lpar3).
ghrh activates ghrhrl.
pth2 activates pth1r/pth3r/pth2ra.
adcyap1b/adcyap1a activates adcyap1r1b/134866325 [ADCYAP1R1].
Glycine activates glra1 group (glra1, glra2, glra3, glrbb, 134864788 [GLRB]).
beta-Alanine activates glra1 group.
Taurine activates glra1 group.
N-Arachidonyldopamine activates trpv1/134880368 [TRPV1].
nmbb/grp activates nmbr/grpr/134867288 [GRPR].
kng1 activates bdkrb2 group (bdkrb2, bdkrb1, si:dkey-63b1.1, 134880948 [BDKRB2], 134881033 [BDKRB2]).
Bombesin activates nmbr/grpr/134867288 [GRPR].
nts activates ntsr1.
pomca/pdyn/134876828 [POMC] activates oprd1b group (oprd1b, oprd1a, oprk1, oprm1, oprl1, 134884113 [OPRK1]).
Morphine activates oprd1b group.
Endomorphin-1/Endomorphin-2 activates oprd1b group.
Prostaglandin E2 activates ptger1c group (ptger1c, ptger2a, ptger2b, ptger3, ptger4c, ptger4b, ptger4a, 134864290 [PTGER1], 134878746 [PTGER1], 134869128 [PTGER4]).
Sphingosine 1-phosphate/Sphinganine 1-phosphate activates s1pr1 group (s1pr1, s1pr3a, s1pr2, s1pr4, s1pr5b, s1pr5a, 134868599 [S1PR3]).
Leukotriene B4 activates ltb4r2b.
N-Oleoyldopamine activates trpv1/134880368 [TRPV1].
Anandamide activates trpv1/134880368 [TRPV1].
Porphyrin activates tspo.
Palmitoylethanolamide activates trpv1/134880368 [TRPV1].
c5 activates c5ar1.
cckb activates cckbra/cckbrb/cckar.
134873804 [OXT] activates oxtra/oxtrb.
sst5/sst1.1/sst1.2 activates sstr1b/sst3b/sstr3a.
hcrt activates hcrtr2.
Prostaglandin F2alpha activates ptgfr.
Prostaglandin I2 activates ptgir.
Thromboxane A2 activates tbxa2r.
rln3b group (rln3b, rln1, rln3a, insl3, insl5a, 134866358 [INSL5]) activates rxfp1 group (rxfp1, rxfp2a, rxfp3.3a1, rxfp3, rxfp3.2b, rxfp3.3b, 134863315 [RXFP3], 134866301 [RXFP3], 134875174 [RXFP3]).
L-Glutamate/L-Aspartate/L-Cysteate activates grm1a group (grm1a, grm1b, grm2b, grm2a, grm3, grm5a, grm5b, grm6b, grm7, grm8b, grm8a, 134870138 [GRM7]).
Cortisol activates nr3c1/134872116 [NR3C1].
Triiodothyronine/Thyroxine activates thrab/thrb/134878066 [THRA].
edn1/edn3b/134883409 [EDN3] activates ednraa/134876182 [EDNRA].
tac1/si:ch211-131k2.2 activates tacr1b/tacr1a.
tac1 activates tacr2.
tac3a/tac3b activates tacr3a/tacr3l.
Adenosine activates adora2ab group (adora2ab, adora2aa, adora2b, 134868179 [ADORA1], 134861683 [ADORA2A], 134881004 [ADORA3]).
ATP/UTP/ADP activates p2ry1 group (p2ry1, p2ry4, p2ry10, lpar4, lpar5b, p2ry8, 134880038 [P2RY2], 134875848 [P2RY1], si:dkey-6n21.13, 134880644 [P2RY6], 134872716 [LPAR6], 134872718 [LPAR6], si:dkey-3k24.8, 134880596 [P2RY13]).
4-Aminobutanoate activates gabbr1a group (gabbr1a, gabbr2, gabbr1b, gpr156, 134862248 [GABBR]).
134879478 [LEP] activates lepr.
prl/prl2/134879698 [PRL] activates prlra.
Progesterone activates pgrmc1/pgrmc2.
Progesterone activates paqr9.
Progesterone activates pgrmc1/pgrmc2.

[Genes]
134861564: trypsin-3-like [K01312; EC 3.4.21.4]
134861565: trypsin-3 [K01312; EC 3.4.21.4]
134861566: trypsin-3 [K01312; EC 3.4.21.4]
134862060: trypsin-2-like [K01312; EC 3.4.21.4]
134862061: trypsin-1 [K01312; EC 3.4.21.4]
134862062: trypsin-1-like [K01312; EC 3.4.21.4]
134862063: trypsin-1-like [K01312; EC 3.4.21.4]
134862064: trypsin-1-like [K01312; EC 3.4.21.4]
134862065: trypsin-1-like isoform X1 [K01312; EC 3.4.21.4]
134862333: trypsin I-P1-like isoform X1 [K01312; EC 3.4.21.4]
134862774: kallikrein-4-like isoform X1 [K01312; EC 3.4.21.4]
134862775: trypsin-5-like [K01312; EC 3.4.21.4]
134862776: kallikrein-8-like [K01312; EC 3.4.21.4]
134862779: trypsin-5-like [K01312; EC 3.4.21.4]
134862807: anionic trypsin-2-like [K01312; EC 3.4.21.4]
zmp:0000001088 (134868795): trypsin-3 [K01312; EC 3.4.21.4]
134875226: trypsin-2-like [K01312; EC 3.4.21.4]
134875343: trypsin-3-like [K01312; EC 3.4.21.4]
134882902: trypsin-like [K01312; EC 3.4.21.4]
134882903: trypsin-like [K01312; EC 3.4.21.4]
f2 (134861107): prothrombin [K01313; EC 3.4.21.5]
plg (134876841): plasminogen [K01315; EC 3.4.21.7]
134873824: granzyme A-like [K01352; EC 3.4.21.78]
kng1 (134869574): kininogen-1 [K03898]
134868231: coagulation factor II (thrombin) receptor [K03914]
si:dkey-63b1.1 (134877037): bradykinin receptor B2 [K03916]
bdkrb2 (134880946): bradykinin receptor B2 [K03916]
134880948: bradykinin receptor B2 [K03916]
134881033: bradykinin receptor B2 [K03916]
bdkrb1 (134881751): bradykinin receptor B2 [K03916]
134864524: complement C3-like [K03990]
c5 (134873975): complement component 5 [K03994]
c5ar1 (134879925): C5a anaphylatoxin chemotactic receptor 1 [K04010]
chrm2a (134879330): muscarinic acetylcholine receptor M2 [K04130]
134882456: muscarinic acetylcholine receptor M2 [K04130]
chrm3a (134858352): muscarinic acetylcholine receptor M3 [K04131]
134871290: muscarinic acetylcholine receptor M3 [K04131]
chrm4b (134859319): muscarinic acetylcholine receptor M4 [K04132]
chrm4a (134860662): muscarinic acetylcholine receptor M4 [K04132]
adra1ab (134868565): adrenergic receptor alpha-1A [K04135]
adra1aa (134873928): adrenergic receptor alpha-1A [K04135]
adra1d (134864177): adrenergic receptor alpha-1D [K04137]
134858941: adrenergic receptor alpha-2A [K04138]
adra2a (134864020): adrenergic receptor alpha-2A [K04138]
134868571: adrenergic receptor alpha-2B [K04139]
adra2b (134873658): adrenergic receptor alpha-2B [K04139]
adra2db (134860357): adrenergic receptor alpha-2C [K04140]
134863407: adrenergic receptor alpha-2C [K04140]
adra2c (134864937): adrenergic receptor alpha-2C [K04140]
134876247: adrenergic receptor alpha-2C [K04140]
adrb1 (134870459): adrenergic receptor beta-1 [K04141]
adrb2a (134860005): adrenergic receptor beta-2 [K04142]
134872268: adrenergic receptor beta-2 [K04142]
adrb3a (134873612): adrenergic receptor beta-3 [K04143]
drd1a (134859447): dopamine receptor D1 [K04144]
134864847: dopamine receptor D1 [K04144]
drd1b (134871660): dopamine receptor D1 [K04144]
drd2l (134861944): dopamine receptor D2 [K04145]
134869181: dopamine receptor D2 [K04145]
drd2a (134879779): dopamine receptor D2 [K04145]
134879784: dopamine receptor D2 [K04145]
drd3 (134883769): dopamine receptor D3 [K04146]
drd4b (134863083): dopamine receptor D4 [K04147]
134877533: dopamine receptor D4 [K04147]
hrh1 (134882333): histamine receptor H1 [K04149]
hrh2a (134859477): histamine receptor H2 [K04150]
hrh2b (134872357): histamine receptor H2 [K04150]
htr1fa (134867530): 5-hydroxytryptamine receptor 1 [K04153]
htr1ab (134868608): 5-hydroxytryptamine receptor 1 [K04153]
htr1aa (134873886): 5-hydroxytryptamine receptor 1 [K04153]
134876542: 5-hydroxytryptamine receptor 1 [K04153]
134877006: 5-hydroxytryptamine receptor 1 [K04153]
htr1b (134881050): 5-hydroxytryptamine receptor 1 [K04153]
htr1d (134881663): 5-hydroxytryptamine receptor 1 [K04153]
134866850: 5-hydroxytryptamine receptor 2 [K04157]
htr2b (134870169): 5-hydroxytryptamine receptor 2 [K04157]
htr2cl1 (134875967): 5-hydroxytryptamine receptor 2 [K04157]
htr4 (134860248): 5-hydroxytryptamine receptor 4 [K04160]
134864440: 5-hydroxytryptamine receptor 4 [K04160]
si:dkey-247m21.3 (134868029): 5-hydroxytryptamine receptor 4 [K04160]
htr5ab (134884230): 5-hydroxytryptamine receptor 5 [K04161]
htr6 (134864571): 5-hydroxytryptamine receptor 6 [K04162]
134858899: 5-hydroxytryptamine receptor 7 [K04163]
htr7c (134873078): 5-hydroxytryptamine receptor 7 [K04163]
agtr1b (134858003): type-1 angiotensin II receptor A [K04166]
134859435: angiotensin II receptor type 2 [K04167]
nmbr (134876893): neuromedin B receptor [K04168]
grpr (134863082): gastrin-releasing peptide receptor [K04169]
134867288: gastrin-releasing peptide receptor [K04169]
134867966: apelin receptor [K04174]
aplnra (134873037): apelin receptor [K04174]
aplnr2 (134884155): apelin receptor [K04174]
cckbra (134860653): cholecystokinin A receptor [K04194]
cckbrb (134866820): cholecystokinin A receptor [K04194]
cckar (134875840): cholecystokinin A receptor [K04194]
ednraa (134864690): endothelin receptor type A [K04197]
134876182: endothelin receptor type A [K04197]
mc1r (134863335): melanocortin 1 receptor [K04199]
mc2r (134862217): melanocortin 2 receptor [K04200]
mc4r (134883797): melanocortin 4 receptor [K04202]
npy8ar (134868559): neuropeptide Y receptor type 1 [K04204]
npy8br (134873110): neuropeptide Y receptor type 1 [K04204]
npy7r (134859961): neuropeptide Y receptor type 2 [K04205]
npy2r (134865076): neuropeptide Y receptor type 2 [K04205]
npy2rl (134876190): neuropeptide Y receptor type 2 [K04205]
134858488: neuropeptide Y receptor type 4 [K04206]
gpr83 (134865266): G protein-coupled receptor 83 [K04210]
ntsr1 (134870620): neurotensin receptor 1 [K04211]
oprd1b (134861954): delta-type opioid receptor [K04213]
oprd1a (134875092): delta-type opioid receptor [K04213]
oprk1 (134865558): kappa-type opioid receptor [K04214]
134884113: kappa-type opioid receptor [K04214]
oprm1 (134858934): mu-type opioid receptor [K04215]
oprl1 (134866255): nociceptin receptor [K04216]
sstr1b (134875966): somatostatin receptor 1 [K04217]
sst3b (134862745): somatostatin receptor 3 [K04219]
sstr3a (134877599): somatostatin receptor 3 [K04219]
tacr1b (134868502): tachykinin receptor 1 [K04222]
tacr1a (134874276): tachykinin receptor 1 [K04222]
tacr2 (134862940): tachykinin receptor 2 [K04223]
tacr3a (134864189): tachykinin receptor 3 [K04224]
tacr3l (134864715): tachykinin receptor 3 [K04224]
avpr1aa (134859057): arginine vasopressin receptor 1A [K04226]
134879239: arginine vasopressin receptor 1A [K04226]
oxtra (134883151): oxytocin receptor [K04229]
oxtrb (134883498): oxytocin receptor [K04229]
f2rl1.1 (134868232): coagulation factor II (thrombin) receptor-like 1 [K04234]
134868808: coagulation factor II (thrombin) receptor-like 1 [K04234]
134868094: proteinase-activated receptor 3-like [K04235]
hcrtr2 (134858492): hypocretin (orexin) receptor 2 [K04239]
npffr1l2 (134873696): neuropeptide FF receptor 1 [K04240]
uts2r3 (134862175): urotensin 2 receptor [K04241]
uts2r4 (134862762): urotensin 2 receptor [K04241]
uts2r1 (134870442): urotensin 2 receptor [K04241]
134871087: urotensin 2 receptor [K04241]
134871307: follicle stimulating hormone receptor [K04247]
lhcgr (134858634): lutropin-choriogonadotropic hormone receptor [K04248]
134868636: thyrotropin receptor [K04249]
tshr (134876741): thyrotropin receptor [K04249]
134864290: prostaglandin E receptor 1 [K04258]
ptger1c (134877547): prostaglandin E receptor 1 [K04258]
134878746: prostaglandin E receptor 1 [K04258]
ptger2a (134860780): prostaglandin E receptor 2 [K04259]
ptger2b (134877246): prostaglandin E receptor 2 [K04259]
ptger3 (134870199): prostaglandin E receptor 3 [K04260]
ptger4c (134865517): prostaglandin E receptor 4 [K04261]
ptger4b (134868600): prostaglandin E receptor 4 [K04261]
134869128: prostaglandin E receptor 4 [K04261]
ptger4a (134874254): prostaglandin E receptor 4 [K04261]
ptgfr (134870060): prostaglandin F receptor [K04262]
ptgir (134880613): prostacyclin receptor [K04263]
tbxa2r (134869825): thromboxane A2 receptor [K04264]
134868179: adenosine receptor A1-like [K04265]
134861683: adenosine receptor A2a [K04266]
adora2ab (134868879): adenosine receptor A2a [K04266]
adora2aa (134873812): adenosine receptor A2a [K04266]
adora2b (134871709): adenosine receptor A2b [K04267]
134881004: adenosine receptor A3 [K04268]
134880038: P2Y purinoceptor 2 [K04269]
134875848: P2Y purinoceptor 1-like [K04270]
p2ry1 (134880839): P2Y purinoceptor 1 [K04270]
p2ry4 (134860335): P2Y purinoceptor 4 [K04271]
si:dkey-6n21.13 (134876309): P2Y purinoceptor 4 [K04271]
134880644: P2Y purinoceptor 6 [K04272]
134872716: lysophosphatidic acid receptor 6-like [K04273]
134872718: lysophosphatidic acid receptor 6-like [K04273]
si:dkey-3k24.8 (134875644): lysophosphatidic acid receptor 6 isoform X1 [K04273]
p2ry10 (134859783): P2Y purinoceptor 10 [K04274]
lpar4 (134859374): lysophosphatidic acid receptor 4 [K04275]
lpar5b (134879847): lysophosphatidic acid receptor 4 [K04275]
cnr1 (134876480): cannabinoid receptor 1 [K04277]
134881749: cannabinoid receptor 1 [K04277]
cnr2 (134862456): cannabinoid receptor 2 [K04278]
ptafr (134881786): platelet-activating factor receptor [K04279]
134862824: gonadotropin-releasing hormone II receptor-like [K04280]
134863299: putative gonadotropin-releasing hormone II receptor [K04280]
134863677: putative gonadotropin-releasing hormone II receptor [K04280]
134874686: gonadotropin-releasing hormone II receptor-like [K04280]
gnrhr4 (134880741): gonadotropin releasing hormone receptor 4 [K04280]
trhra (134862085): thyrotropin-releasing hormone receptor [K04282]
134862437: thyrotropin-releasing hormone receptor [K04282]
trhrb (134874496): thyrotropin-releasing hormone receptor [K04282]
trhr2 (134882074): thyrotropin-releasing hormone receptor [K04282]
ghsra (134881617): growth hormone secretagogue receptor [K04284]
mtnr1al (134859811): melatonin receptor type 1A [K04285]
mtnr1c (134860148): melatonin receptor type 1A [K04285]
mtnr1aa (134864150): melatonin receptor type 1A [K04285]
mtnr1bb (134872224): melatonin receptor type 1B [K04286]
mtnr1ba (134879735): melatonin receptor type 1B [K04286]
s1pr1 (134869062): sphingosine 1-phosphate receptor 1 [K04288]
lpar1 (134868452): lysophosphatidic acid receptor 1 [K04289]
134868599: sphingosine 1-phosphate receptor 3 [K04290]
s1pr3a (134870071): sphingosine 1-phosphate receptor 3 [K04290]
lpar2b (134862760): lysophosphatidic acid receptor 2 [K04291]
lpar2a (134877552): lysophosphatidic acid receptor 2 [K04291]
s1pr2 (134878450): sphingosine 1-phosphate receptor 2 [K04292]
s1pr4 (134870114): sphingosine 1-phosphate receptor 4 [K04293]
lpar3 (134869618): lysophosphatidic acid receptor 3 [K04294]
s1pr5b (134864656): sphingosine 1-phosphate receptor 5 [K04295]
s1pr5a (134878196): sphingosine 1-phosphate receptor 5 [K04295]
ltb4r2b (134866413): leukotriene B4 receptor 2 [K04297]
rxfp1 (134860113): relaxin family peptide receptor 1 [K04306]
rxfp2a (134872807): relaxin family peptide receptor 2 [K04307]
134868115: prolactin releasing hormone receptor [K04314]
prlhr2a (134874099): prolactin releasing hormone receptor [K04314]
si:dkey-202l22.3 (134880639): prolactin releasing hormone receptor [K04314]
prlh2r (134881971): prolactin releasing hormone receptor [K04314]
mchr1a (134865199): melanin-concentrating hormone receptor 1 [K04320]
mchr1b (134878572): melanin-concentrating hormone receptor 1 [K04320]
calcr (134874408): calcitonin receptor [K04576]
134861080: calcitonin receptor-like [K04577]
calcrl2 (134863370): calcitonin receptor-like [K04577]
calcrla (134867736): calcitonin receptor-like [K04577]
134871244: corticotropin releasing hormone receptor 1 [K04578]
crhr2 (134865464): corticotropin releasing hormone receptor 2 [K04579]
134870740: glucagon-like peptide 2 receptor [K04582]
gcgrb (134865071): glucagon receptor [K04583]
134870343: glucagon receptor [K04583]
gcgra (134877443): glucagon receptor [K04583]
ghrhrl (134869804): growth hormone releasing hormone receptor [K04584]
pth1r (134865388): parathyroid hormone receptor 1 [K04585]
pth3r (134871399): parathyroid hormone receptor 1 [K04585]
pth2ra (134867473): parathyroid hormone receptor 2 [K04586]
134866325: pituitary adenylate cyclase-activating polypeptide type I receptor [K04587]
adcyap1r1b (134869986): pituitary adenylate cyclase-activating polypeptide type I receptor [K04587]
sctr (134861143): secretin receptor [K04588]
ghrhra (134866367): vasoactive intestinal peptide receptor 1 [K04589]
134866484: vasoactive intestinal peptide receptor 1 [K04589]
ghrhrb (134869987): vasoactive intestinal peptide receptor 1 [K04589]
ghrhr2 (134871128): vasoactive intestinal peptide receptor 1 [K04589]
vipr1b (134883774): vasoactive intestinal peptide receptor 1 [K04589]
grm1a (134876691): metabotropic glutamate receptor 1 [K04603]
grm1b (134881157): metabotropic glutamate receptor 1 [K04603]
grm5a (134871963): metabotropic glutamate receptor 5 [K04604]
grm5b (134880265): metabotropic glutamate receptor 5 [K04604]
grm2b (134882773): metabotropic glutamate receptor 2 [K04605]
grm2a (134883001): metabotropic glutamate receptor 2 [K04605]
grm3 (134858591): metabotropic glutamate receptor 3 [K04606]
grm6b (134882761): metabotropic glutamate receptor 6 [K04608]
134870138: metabotropic glutamate receptor 7 [K04609]
grm7 (134882847): metabotropic glutamate receptor 7 [K04609]
grm8b (134858057): metabotropic glutamate receptor 8 [K04610]
grm8a (134879549): metabotropic glutamate receptor 8 [K04610]
gabbr1a (134861219): gamma-aminobutyric acid type B receptor [K04615]
134862248: gamma-aminobutyric acid type B receptor [K04615]
gabbr2 (134874525): gamma-aminobutyric acid type B receptor [K04615]
gabbr1b (134875475): gamma-aminobutyric acid type B receptor [K04615]
gpr156 (134867155): gamma-aminobutyric acid type B receptor-like [K04617]
chrna1 (134858600): nicotinic acetylcholine receptor alpha-1 [K04803]
134867349: nicotinic acetylcholine receptor alpha-1 [K04803]
134860950: nicotinic acetylcholine receptor alpha-2 [K04804]
chrna2b (134876647): nicotinic acetylcholine receptor alpha-2 [K04804]
chrna3 (134863727): nicotinic acetylcholine receptor alpha-3 [K04805]
chrna4b (134871666): nicotinic acetylcholine receptor alpha-4 [K04806]
chrna5 (134863732): nicotinic acetylcholine receptor alpha-5 [K04807]
134860372: nicotinic acetylcholine receptor alpha-6 [K04808]
chrna6 (134865322): nicotinic acetylcholine receptor alpha-6 [K04808]
134860104: nicotinic acetylcholine receptor alpha-9 [K04810]
chrna9a (134864269): nicotinic acetylcholine receptor alpha-9 [K04810]
134872698: nicotinic acetylcholine receptor alpha-10 [K04811]
chrna10a (134880578): nicotinic acetylcholine receptor alpha-10 [K04811]
chrnb1l (134875632): nicotinic acetylcholine receptor beta-1 [K04812]
chrnb1 (134875943): nicotinic acetylcholine receptor beta-1 [K04812]
134860195: nicotinic acetylcholine receptor beta-3 [K04814]
chrnb3a (134865307): nicotinic acetylcholine receptor beta-3 [K04814]
chrnb4 (134863869): nicotinic acetylcholine receptor beta-4 [K04815]
chrnd (134858171): nicotinic acetylcholine receptor delta [K04816]
chrne (134871648): nicotinic acetylcholine receptor epsilon [K04817]
chrng (134866257): nicotinic acetylcholine receptor gamma [K04818]
134858943: neuromedin U receptor 1 [K05052]
134865635: neuromedin U receptor 1 [K05052]
nmur1a (134869937): neuromedin U receptor 1 [K05052]
nmur3 (134882356): neuromedin U receptor 1 [K05052]
mchr2b (134859925): melanin-concentrating hormone receptor 2 [K05054]
lepr (134869657): leptin receptor [K05062]
prlra (134868147): prolactin receptor [K05081]
134860240: gamma-aminobutyric acid receptor subunit alpha [K05175]
gabra4 (134860253): gamma-aminobutyric acid receptor subunit alpha [K05175]
gabra6a (134860287): gamma-aminobutyric acid receptor subunit alpha [K05175]
134860788: gamma-aminobutyric acid receptor subunit alpha [K05175]
gabra5 (134869795): gamma-aminobutyric acid receptor subunit alpha [K05175]
gabra6b (134872291): gamma-aminobutyric acid receptor subunit alpha [K05175]
gabra1 (134872293): gamma-aminobutyric acid receptor subunit alpha [K05175]
gabra3 (134872778): gamma-aminobutyric acid receptor subunit alpha [K05175]
gabra2a (134880989): gamma-aminobutyric acid receptor subunit alpha [K05175]
gabrb2a (134860278): gamma-aminobutyric acid receptor subunit beta [K05181]
134860787: gamma-aminobutyric acid receptor subunit beta [K05181]
gabrb3 (134869794): gamma-aminobutyric acid receptor subunit beta [K05181]
134872290: gamma-aminobutyric acid receptor subunit beta [K05181]
gabrb1 (134881959): gamma-aminobutyric acid receptor subunit beta [K05181]
gabrd (134871832): gamma-aminobutyric acid receptor subunit delta [K05184]
134860789: gamma-aminobutyric acid receptor subunit gamma [K05186]
134869035: gamma-aminobutyric acid receptor subunit gamma [K05186]
gabrg2 (134872292): gamma-aminobutyric acid receptor subunit gamma [K05186]
gabrg1 (134881958): gamma-aminobutyric acid receptor subunit gamma [K05186]
gabrzb (134859248): gamma-aminobutyric acid receptor subunit pi [K05189]
gabrp (134859987): gamma-aminobutyric acid receptor subunit pi [K05189]
gabrb4 (134872797): gamma-aminobutyric acid receptor subunit theta [K05192]
glra1 (134860341): glycine receptor subunit alphaZ1 [K05193]
glra2 (134866901): glycine receptor alpha-2 [K05194]
glra3 (134863996): glycine receptor alpha-3 [K05195]
glrbb (134860055): glycine receptor, beta b [K05196]
134864788: glycine receptor subunit beta-like isoform X1 [K05196]
gria1a (134859871): glutamate receptor 1 [K05197]
134872383: glutamate receptor 1 [K05197]
gria2b (134859674): glutamate receptor 2 [K05198]
134864810: glutamate receptor 2 [K05198]
gria3b (134859774): glutamate receptor 3 [K05199]
gria3a (134872454): glutamate receptor 3 [K05199]
gria4b (134871784): glutamate receptor 4 [K05200]
gria4a (134880580): glutamate receptor 4 [K05200]
grik1a (134872702): glutamate receptor, ionotropic kainate 1 [K05201]
134880340: glutamate receptor, ionotropic kainate 1 [K05201]
grik2 (134862199): glutamate receptor, ionotropic kainate 2 [K05202]
134877213: glutamate receptor, ionotropic kainate 2 [K05202]
grik3 (134862208): glutamate receptor, ionotropic kainate 3 [K05203]
grik4 (134880256): glutamate receptor, ionotropic kainate 4 [K05204]
grik5 (134861232): glutamate receptor, ionotropic kainate 5 [K05205]
134874670: glutamate receptor, ionotropic kainate 5 [K05205]
grid1a (134858896): glutamate receptor delta-1 subunit [K05206]
134871421: glutamate receptor delta-1 subunit [K05206]
grid2 (134873109): glutamate receptor delta-2 subunit [K05207]
grin1a (134868847): glutamate receptor ionotropic, NMDA 1 [K05208]
grin1b (134873792): glutamate receptor ionotropic, NMDA 1 [K05208]
grin2aa (134878771): glutamate receptor ionotropic, NMDA 2A [K05209]
grin2bb (134864048): glutamate receptor ionotropic, NMDA 2B [K05210]
grin2ba (134878668): glutamate receptor ionotropic, NMDA 2B [K05210]
134870897: glutamate receptor ionotropic, NMDA 2C [K05211]
grin2ca (134877592): glutamate receptor ionotropic, NMDA 2C [K05211]
grin2db (134861759): glutamate receptor ionotropic, NMDA 2D [K05212]
grin2da (134875239): glutamate receptor ionotropic, NMDA 2D [K05212]
grin3a (134868606): glutamate receptor ionotropic, NMDA 3A [K05213]
grin3bb (134870013): glutamate receptor ionotropic, NMDA 3B [K05214]
134881030: glutamate receptor ionotropic, NMDA 3B [K05214]
p2rx2 (134873988): P2X purinoceptor 2 [K05216]
p2rx3a (134859924): P2X purinoceptor 3 [K05217]
134864920: P2X purinoceptor 3 [K05217]
p2rx4b (134873925): P2X purinoceptor 4 [K05218]
p2rx5 (134872111): P2X purinoceptor 5 [K05219]
134880844: P2X purinoceptor 5 [K05219]
p2rx7 (134874250): P2X purinoceptor 7 isoform X1 [K05220]
trpv1 (134871930): transient receptor potential cation channel subfamily V member 1 [K05222]
134880368: transient receptor potential cation channel subfamily V member 1 [K05222]
nmbb (134863537): neuromedin B [K05223]
grp (134868680): gastrin-releasing peptide [K05224]
apln (134860163): apelin [K05225]
cckb (134874943): cholecystokinin [K05226]
edn3b (134867162): endothelin-3 [K05227]
134883409: endothelin-3 [K05227]
pomca (134874481): proopiomelanocortin [K05228]
134876828: proopiomelanocortin [K05228]
pmchl (134868172): pro-melanin-concentrating hormone [K05229]
pmch (134879466): pro-melanin-concentrating hormone [K05229]
134861938: neuropeptide Y [K05232]
npy (134875028): neuropeptide Y [K05232]
nts (134884095): neurotensin [K05235]
sst5 (134876044): somatostatin [K05237]
sst1.1 (134879945): somatostatin [K05237]
sst1.2 (134880588): somatostatin [K05237]
tac1 (134875472): tachykinin 1 [K05239]
tac3a (134871291): tachykinin 3 [K05240]
tac3b (134882606): tachykinin 3 [K05240]
si:ch211-131k2.2 (134871093): tachykinin 4 [K05241]
avp (134873781): arginine vasopressin [K05242]
134873804: oxytocin-neurophysin 1 [K05243]
gal (134883703): galanin [K05244]
hcrt (134878523): hypocretin (orexin) neuropeptide [K05246]
134870517: urotensin 2 [K05248]
nmu (134870017): neuromedin U [K05249]
134863444: gonadotropin subunit beta-1-like [K05251]
gnrh3 (134858903): gonadotropin-releasing hormone [K05252]
gnrh2 (134883092): gonadotropin-releasing hormone [K05252]
trh (134868019): thyrotropin-releasing hormone [K05253]
ghrl (134883191): ghrelin [K05254]
crha (134866351): corticotropin-releasing hormone [K05256]
crhb (134883749): corticotropin-releasing hormone [K05256]
ucn3l (134879377): urocortin 2/3 [K05257]
134860918: glucagon [K05259]
gcgb (134867577): glucagon [K05259]
ghrh (134883479): growth hormone-releasing hormone [K05260]
adcyap1b (134866635): pituitary adenylate cyclase-activating polypeptide [K05262]
adcyap1a (134883795): pituitary adenylate cyclase-activating polypeptide [K05262]
134878043: motilin receptor [K05266]
mlnr (134880512): motilin receptor [K05266]
npb (134865335): preproneuropeptide B [K05267]
134878488: preproneuropeptide B [K05267]
prlh2 (134858074): prolactin-releasing peptide [K05269]
134879478: leptin [K05424]
gh1 (134878569): growth hormone [K05438]
smtla (134880391): growth hormone [K05438]
prl (134878076): prolactin [K05439]
prl2 (134879503): prolactin [K05439]
134879698: prolactin [K05439]
thrab (134870981): thyroid hormone receptor alpha-B isoform X1 [K05547]
134878066: thyroid hormone receptor alpha isoform X1 [K05547]
tspo (134882263): translocator protein [K05770]
nr3c1 (134860271): glucocorticoid receptor isoform X1 [K05771]
134872116: glucocorticoid receptor-like isoform X1 [K05771]
drd5a (134883208): D(1B) dopamine receptor [K05840]
134879485: islet amyloid polypeptide [K08039]
thrb (134874779): thyroid hormone receptor beta isoform X1 [K08362]
kiss1ra (134865476): KISS1 receptor [K08374]
kiss1rb (134873889): KISS1 receptor [K08374]
134864100: neuropeptide FF receptor 2 [K08375]
134868629: neuropeptide FF receptor 2 [K08375]
npffr2a (134873865): neuropeptide FF receptor 2 [K08375]
npbwr2b (134868060): neuropeptides B/W receptor 2 [K08377]
p2ry8 (134867184): P2Y purinoceptor 8 [K08386]
134880596: P2Y purinoceptor 13 [K08388]
134863315: relaxin family peptide receptor 3 [K08397]
rxfp3.3a1 (134863520): relaxin family peptide receptor 3 [K08397]
134866301: relaxin family peptide receptor 3 [K08397]
rxfp3 (134868633): relaxin family peptide receptor 3 [K08397]
rxfp3.2b (134869906): relaxin family peptide receptor 3 [K08397]
134875174: relaxin family peptide receptor 3 [K08397]
rxfp3.3b (134883188): relaxin family peptide receptor 3 [K08397]
lhb (134859121): lutropin subunit beta [K08521]
cga (134881595): glycoprotein hormones alpha chain [K08522]
agt (134858626): angiotensinogen [K09821]
calca (134863475): calcitonin [K12332]
134881840: calcitonin [K12332]
adma (134863574): adrenomedullin [K12333]
admb (134874996): adrenomedullin [K12333]
pdyn (134869057): proenkephalin B (prodynorphin) [K15840]
edn1 (134874510): endothelin-1 [K16366]
pgrmc1 (134871908): LOW QUALITY PROTEIN: membrane-associated progesterone receptor component 1 [K17278]
pgrmc2 (134881189): membrane-associated progesterone receptor component 2 [K17278]
rln3b (134864428): relaxin 3 [K22000]
rln1 (134868104): relaxin 3 [K22000]
rln3a (134878500): relaxin 3 [K22000]
134866358: insulin-like 5 [K22001]
insl3 (134866418): insulin-like 5 [K22001]
insl5a (134869522): insulin-like 5 [K22001]
ucn1 (134877248): urocortin [K23142]
pth2 (134881167): tuberoinfundibular peptide of 39 residues [K23143]
apela (134864646): apelin receptor early endogenous ligand [K25355]
lypd6 (134861069): Ly-6/uPAR domain-containing protein 6 [K25367]
gpha2 (134876239): glycoprotein hormone alpha-2 [K25483]
134876054: glycoprotein hormone beta-5 [K25484]
gphb5 (134881903): glycoprotein hormone beta-5 [K25484]
nms (134867140): neuromedin S [K25690]
npvf (134874977): pro-FMRFamide-related neuropeptide VF [K25692]
134873955: spexin [K25694]
spx (134879238): spexin [K25694]
paqr9 (134875666): membrane progestin receptor epsilon [K26170]
ogfrl1 (134859233): opioid growth factor receptor [K27951]
ogfr (134867755): opioid growth factor receptor [K27951]
134882617: opioid growth factor receptor [K27951]
